MapMan bin: Photosynthesis > photophosphorylation > photosystem I
Species: Arabidopsis thaliana
Database: MapMan bin assignment (Mercator4 X4, Ensembl Plants 39)
Identifier: 1.1.4
Parent bin: Photosynthesis > photophosphorylation
Child terms with annotated genes: Photosynthesis > photophosphorylation > photosystem I > LHC-I complex (3); Photosynthesis > photophosphorylation > photosystem I > PS-I complex (12); Photosynthesis > photophosphorylation > photosystem I > assembly and maintenance (6)

Photosynthesis > photophosphorylation > photosystem I > LHC-I complex (3):
LHCA3, Lhca5, LHCA1

Photosynthesis > photophosphorylation > photosystem I > PS-I complex (12):
- psaA (photosystem I P700 chlorophyll a apoprotein A1)
- psaB (photosystem I P700 chlorophyll a apoprotein A2)
- psaC (photosystem I subunit VII)
- PSAD-1 (photosystem I subunit D-1)
- PSAE-1 (Photosystem I reaction centre subunit IV / PsaE protein)
- PSAE-2 (photosystem I subunit E-2)
- PSAG (photosystem I subunit G)
- PSAH2 (photosystem I subunit H2)
- psaI (photosystem I subunit VIII)
- psaJ (photosystem I subunit IX)
- PSAL (photosystem I subunit l)
- PSAN (photosystem I reaction center subunit PSI-N, chloroplast, putative / PSI-N, putative (PSAN))

Photosynthesis > photophosphorylation > photosystem I > assembly and maintenance (6):
- AT1G22700 (Tetratricopeptide repeat (TPR)-like superfamily protein)
- EDA3 (DnaJ/Hsp40 cysteine-rich domain superfamily protein)
- PPD1
- PTAC4 (plastid transcriptionally active 4)
- ycf3 (photosystem I assembly protein Ycf3)
- ycf4 (photosystem I assembly protein Ycf4)
